MapMan bin: Vesicle trafficking > post-Golgi trafficking > vesicle tethering > TRAPP-II complex-specific components > component TRS120/VAN4
Species: Schrenkiella parvula
Database: MapMan bin assignment (PLAZA 5.0)
Identifier: 22.3.4.6.1
Parent bin: Vesicle trafficking > post-Golgi trafficking > vesicle tethering > TRAPP-II complex-specific components

Genes assigned to this bin (1):
- Sp6g32450
